Glutamicibacter_sp__S15_bc15__testmultiplegenomes_RAST_fbamodel_SEED_model (TheMEMOLab/SalmonMicrobialGenomeAtlas_SMGA): Benzoate degradation
Organism: Glutamicibacter sp.
12 reactions and 20 genes.
The model file names no subsystems; reactions are grouped by the subsystem or pathway that their identifiers have in BiGG, VMH, KEGG or MetaCyc, so a group may be only a fragment of its pathway.

- NADPH + H+ + Acetoacetyl-CoA -> NADP + (S)-3-Hydroxybutyryl-CoA in the cytosol_0. (S)-3-Hydroxybutanoyl-CoA:NADP+ oxidoreductase (EC 1.1.1.157), encoded by Glutamicibacter_sp._S15_bc15__testmultiplegenomes.RAST.CDS.1133 or Glutamicibacter_sp._S15_bc15__testmultiplegenomes.RAST.CDS.2637 or Glutamicibacter_sp._S15_bc15__testmultiplegenomes.RAST.CDS.3340 or Glutamicibacter_sp._S15_bc15__testmultiplegenomes.RAST.CDS.17.
- NADPH + O2 + H+ + 4-Hydroxybenzoate -> H2O + NADP + Protocatechuate in the cytosol_0. 4 hydroxybenzoate NADPH oxygen oxidoreductase 3 hydroxylating (EC 1.14.13.2, 1.14.13.33), encoded by Glutamicibacter_sp._S15_bc15__testmultiplegenomes.RAST.CDS.925.
- O2 + Protocatechuate -> 2 H+ + 3-Carboxy-cis,cis-muconate in the cytosol_0. Protocatechuate:oxygen 3,4-oxidoreductase (decyclizing) (EC 1.13.11.3), encoded by Glutamicibacter_sp._S15_bc15__testmultiplegenomes.RAST.CDS.923 or Glutamicibacter_sp._S15_bc15__testmultiplegenomes.RAST.CDS.924.
- 4-Carboxymuconolactone <-> H+ + 3-Carboxy-cis,cis-muconate in the cytosol_0. 2-Carboxy-2,5-dihydro-5-oxofuran-2-acetate lyase (decyclizing) (EC 5.5.1.2), encoded by Glutamicibacter_sp._S15_bc15__testmultiplegenomes.RAST.CDS.922.
- NADH + O2 + H+ + Benzoate -> NAD + cis-1,2-dihydroxybenzoate in the cytosol_0. benzoate 1,2-dioxygenase (EC 1.14.12.10), encoded by Glutamicibacter_sp._S15_bc15__testmultiplegenomes.RAST.CDS.356 or (Glutamicibacter_sp._S15_bc15__testmultiplegenomes.RAST.CDS.357 or Glutamicibacter_sp._S15_bc15__testmultiplegenomes.RAST.CDS.358).
- NAD + cis-1,2-dihydroxybenzoate -> NADH + CO2 + Catechol in the cytosol_0. 1R 6S 1 6 dihydroxycyclohexa 2 4 diene 1 carboxylate NAD plus oxidoreductase decarboxylating (EC 1.3.1.25), encoded by Glutamicibacter_sp._S15_bc15__testmultiplegenomes.RAST.CDS.354.
- O2 + Catechol -> H+ + 2-Hydroxymuconic semialdehyde in the cytosol_0. Catechol:oxygen 2,3-oxidoreductase(decyclizing) (EC 1.13.11.2), encoded by Glutamicibacter_sp._S15_bc15__testmultiplegenomes.RAST.CDS.2030.
- O2 + Catechol -> 2 H+ + cis,cis-Muconate in the cytosol_0. Catechol:oxygen 1,2-oxidoreductase(decyclizing) (EC 1.13.11.1), encoded by Glutamicibacter_sp._S15_bc15__testmultiplegenomes.RAST.CDS.347.
- H+ + 4-Carboxymuconolactone -> CO2 + 3-oxoadipate-enol-lactone in the cytosol_0. 4-Carboxymuconolactone carboxy-lyase (EC 4.1.1.44), encoded by Glutamicibacter_sp._S15_bc15__testmultiplegenomes.RAST.CDS.920.
- H2O + 3-oxoadipate-enol-lactone -> H+ + 3-Oxoadipate in the cytosol_0. 4-Carboxymethylbut-3-en-4-olide enol-lactonohydrolase (EC 3.1.1.24), encoded by Glutamicibacter_sp._S15_bc15__testmultiplegenomes.RAST.CDS.3864.
- 5 H+ + Succinyl-CoA + 3-Oxoadipate <-> Succinate + 3-Oxoadipyl-CoA in the cytosol_0. Succinyl-CoA:3-oxoadipate CoA-transferase (EC 2.8.3.6), encoded by Glutamicibacter_sp._S15_bc15__testmultiplegenomes.RAST.CDS.3790 or Glutamicibacter_sp._S15_bc15__testmultiplegenomes.RAST.CDS.3789 or Glutamicibacter_sp._S15_bc15__testmultiplegenomes.RAST.CDS.945 or Glutamicibacter_sp._S15_bc15__testmultiplegenomes.RAST.CDS.946.
- NADPH + O2 + H+ + Benzoate -> NADP + cis-1,2-dihydroxybenzoate in the cytosol_0. rxn03898 (EC 1.14.12.10), encoded by Glutamicibacter_sp._S15_bc15__testmultiplegenomes.RAST.CDS.356 or (Glutamicibacter_sp._S15_bc15__testmultiplegenomes.RAST.CDS.357 or Glutamicibacter_sp._S15_bc15__testmultiplegenomes.RAST.CDS.358).